Endocytosis - Leishmania major
KEGG pathway lma04144
Organism: Leishmania major (Eukaryotes > Protists > Euglenozoa > Kinetoplasts)
Genes are placed on KEGG's reference pathway by orthology. The organism may not use every step.
Class: Cellular Processes > Transport and catabolism

Endocytosis is a mechanism for cells to remove ligands, nutrients, and plasma membrane (PM) proteins, and lipids from the cell surface, bringing them into the cell interior. Transmembrane proteins entering through clathrin-dependent endocytosis (CDE) have sequences in their cytoplasmic domains that bind to the APs (adaptor-related protein complexes) and enable their rapid removal from the PM. In addition to APs and clathrin, there are numerous accessory proteins including dynamin. Depending on the various proteins that enter the endosome membrane, these cargoes are sorted to distinct destinations. Some cargoes, such as nutrient receptors, are recycled back to the PM. Ubiquitylated membrane proteins, such as activated growth-factor receptors, are sorted into intraluminal vesicles and eventually end up in the lysosome lumen via multivesicular endosomes (MVEs). There are distinct mechanisms of clathrin-independent endocytosis (CIE) depending upon the cargo and the cell type.

## Interactions and regulation (reference wiring, genes placed by orthology)
  LMJF_35_0580 [CHMP5] binds VPS4/LMJF_34_3350 [VPS4].
  VPS4/LMJF_34_3350 [VPS4] binds LMJF_05_0740 [VTA1].
  LMJF_33_1900 [CHMP1]/LMJF_35_4400 [CHMP1] binds the complex of VPS4/LMJF_34_3350 [VPS4] + LMJF_05_0740 [VTA1] and LMJF_27_1440 [CHMP2A].
  LMJF_36_3850 [CHMP4A_B] binds LMJF_27_1640 [PDCD6IP].

## Genes
  LMJF_34_3090: phosphatidylinositol-4-phosphate-5-kinase-likep ro tein [K00889; EC 2.7.1.68]
  LMJF_36_1630: putative clathrin heavy chain [K04646]
  LMJF_07_0050: alpha-adaptin-like protein [K11824]
  LMJF_36_3030: clathrin coat assembly protein-like protein [K11826]
  LMJF_34_2330: putative clathrin coat assembly protein AP17 [K11827]
  LMJF_25_0670: putative epsin [K12471]
  LMJF_19_1200: putative actin-related protein 2 [K17260]
  LMJF_15_1360: putative actin-related protein 3 arp3 [K18584]
  LMJF_02_0600: putative ARP2/3 complex subunit [K05755]
  LMJF_28_2780: putative heat-shock protein hsp70 [K03283]
  LMJF_28_2770: putative heat-shock protein hsp70 [K03283]
  LMJF_28_2820: putative heat shock protein 70 [K03283]
  HSP70.4 (LMJF_26_1240): heat shock protein 70-related protein [K03283]
  LMJF_24_1290: hypothetical protein [K18465]
  LMJF_27_1660: hypothetical protein [K18464]
  LMJF_32_1050: vacuolar sorting-like protein [K18467]
  LMJF_36_3420: vacuolar protein sorting-associated protein-like protein [K18466]
  LMJF_21_0470: vacuolar sorting-associated-like protein [K18468]
  RAB7 (LMJF_18_0890): putative rab7 GTP binding protein [K07897; EC 3.6.5.2]
  LMJF_36_5170: vacuolar protein sorting-associated protein-like protein [K12184]
  LMJF_34_1470: hypothetical protein [K12188]
  LMJF_19_0740: hypothetical protein [K12190]
  LMJF_36_0310: putative dolicholphosphate-mannose synthase [K12189]
  LMJF_16_0930: hypothetical protein [K12195]
  LMJF_36_3850: hypothetical protein [K12194]
  LMJF_36_3440: SNF7-like protein [K12193]
  LMJF_27_1440: hypothetical protein [K12191]
  LMJF_34_3350: ATPase-like protein [K12196]
  VPS4 (LMJF_29_2500): vacuolar protein sorting-associated protein 4 [K12196]
  LMJF_05_0740: hypothetical protein [K12199]
  LMJF_33_1900: putative vesicular protein trafficking mediator [K12197]
  LMJF_35_4400: hypothetical protein [K12197]
  LMJF_35_0580: conserved SNF-7-like protein [K12198]
  LMJF_27_1640: hypothetical protein [K12200]
  LMJF_13_0220: putative small Rab GTP binding protein [K07889]
  LMJF_36_2230: vacuolar protein sorting-associated protein 45-like protein [K12479]
  rab11 (LMJF_10_0910): putative small GTP-binding protein Rab11 [K07904]
  LMJF_32_1570: hypothetical protein [K12486]
  LMJF_32_1230: putative ADP-ribosylation factor GTPase activating protein 1 [K12492]
  LMJF_13_0710: hypothetical protein [K12493]
  LMJF_31_2280: putative ADP-ribosylation factor [K07937]
  LMJF_04_0480: putative ADP-ribosylation factor [K07937]
  LMJF_31_2790: putative ADP-ribosylation factor [K07937]

## Compounds on the reference map, across all species
GDP; GTP; 1-Phosphatidyl-1D-myo-inositol 3-phosphate; 1-Phosphatidyl-D-myo-inositol 4,5-bisphosphate; Phosphatidylinositol-3,4,5-trisphosphate; 1-Phosphatidyl-1D-myo-inositol 3,5-bisphosphate

## Related pathways
  Phosphatidylinositol signaling system; SNARE interactions in vesicular transport
